EMBL GEMs Vibrio mangrovi CECT 7927, a genome-scale metabolic model of Vibrio mangrovi CECT 7927: subsystems with one or two reactions
The model file names no subsystems; reactions are grouped by the subsystem or pathway that their identifiers have in BiGG, VMH, KEGG or MetaCyc, so a group may be only a fragment of its pathway.

1. 3-oxoadipyl-CoA thiolase, EC 2.3.1.174
   CoA + 3-Oxoadipyl-CoA → Acetyl-CoA + Succinyl-CoA  (cytosol)
   Genes: WP_087481178.1
Subsystem: Benzoate degradation

1. 4-Aminobutyraldehyde:NAD+ oxidoreductase, EC 1.2.1.3
   4-Aminobutanal + H2O + NADP+ → 4-Aminobutanoate + 2 H+ + NADPH  (cytosol)
   Genes: WP_087480966.1 or WP_087481918.1
Subsystem: Urea cycle and metabolism of amino groups

1. Acetolactate decarboxylase, EC 4.1.1.5
   (S)-2-Acetolactate + H+ → CO2 + R Acetoin  (cytosol)
   Genes: WP_087479739.1
Subsystem: Carbohydrate Metabolism

1. Acyl Carrier Protein Synthase, EC 3.6.1.-
   CoA + H2O → 2 H+ + Pantetheine 4'-phosphate + Adenosine 3',5'-bisphosphate  (cytosol)
   Genes: WP_087479144.1
Subsystem: Vitamins and Cofactor Biosynthesis

1. Acetyl-CoA synthase (propionate), EC 6.2.1.17
   ATP + CoA + Propionate (n-C3:0) → AMP + Propanoyl-CoA + Diphosphate  (cytosol)
   Genes: WP_087480065.1
Subsystem: Propanoate metabolism

1. Acetoin dehydrogenase
   NADP+ + R Acetoin → H+ + NADPH + Diacetyl  (cytosol)
   Genes: WP_087481092.1
2. HCO3 equilibration reaction, EC 4.2.1.1
   CO2 + H2O ⇌ H+ + Bicarbonate  (cytosol)
   Genes: WP_087481297.1 (can also be spontaneous)
Subsystem: Butanoate metabolism

1. 4 amino 5 hydroxymethyl 2 methylpyrimidine synthetase
   5-amino-1-(5-phospho-D-ribosyl)imidazole + 2 H+ → 4-Amino-5-hydroxymethyl-2-methylpyrimidine + Glycolaldehyde + Phosphate  (cytosol)
Subsystem: Thiamine metabolism

1. Phosphoribosylaminoimidazole carboxylase, EC 4.1.1.21
   5-amino-1-(5-phospho-D-ribosyl)imidazole + CO2 ⇌ 5-amino-1-(5-phospho-D-ribosyl)imidazole-4-carboxylate + H+  (cytosol)
   Genes: WP_087482999.1 and WP_087483000.1
Subsystem: IMP Biosynthesis

1. D-alanine transaminase, EC 2.6.1.21
   2-Oxoglutarate + D-Alanine ⇌ D-Glutamate + Pyruvate  (cytosol)
   Genes: WP_087478905.1
Subsystem: Stickland Reaction

1. Alcohol dehydrogenase Propanal, EC 1.1.1.202
   H+ + NADH + Propanal ⇌ NAD+ + 1-Propanol  (cytosol)
   Genes: WP_087482622.1
2. Methylmalonate-semialdehyde dehydrogenase (propanol), EC 1.2.1.87
   CoA + NAD+ + Propanal ⇌ H+ + NADH + Propanoyl-CoA  (cytosol)
   Genes: WP_087482621.1
Subsystem: 1 2 Propanediol Catabolism

1. Peroxidase (multiple substrates), EC 1.11.1.7
   Hydrogen peroxide + Methanol → Formaldehyde + 2 H2O  (cytosol)
   Genes: WP_087479862.1
2. Aldehyde dehydrogenase  formaldehyde  NAD, EC 1.2.1.46
   Formaldehyde + H2O + NAD+ → Formate + 2 H+ + NADH  (cytosol)
   Genes: WP_087482700.1
Subsystem: Redox Metabolism

1. Arginine/ornithine antiporter
   Ornithine [cytosol] + L-Arginine [extracellular space] ⇌ L-Arginine [cytosol] + Ornithine [extracellular space]
   Genes: WP_087482930.1
Subsystem: ARG transport

1. Betaine-aldehyde dehydrogenase, EC 1.2.1.8
   Betaine aldehyde + H2O + NAD+ → Glycine betaine + 2 H+ + NADH  (cytosol)
   Genes: WP_087482029.1
Subsystem: Glycine, serine and threonine metabolism

1. Betaine-aldehyde dehydrogenase, EC 1.2.1.8
   Betaine aldehyde + H2O + NADP+ → Glycine betaine + 2 H+ + NADPH  (cytosol)
   Genes: WP_087482029.1
2. CHOLINE-SULFATASE-RXN, EC 3.1.6.6
   H2O + Choline sulfate → Choline + H+ + Sulfate  (cytosol)
   Genes: WP_087480654.1
Subsystem: Alternate Carbon and Nitrogen source, Amines and Polyamines Metabolism

1. Choline dehydrogenase, EC 1.1.1.1
   Choline + NAD+ → Betaine aldehyde + H+ + NADH  (cytosol)
   Genes: WP_087480665.1 or WP_087482030.1 or WP_087482893.1
Subsystem: Other Amino Acid Metabolism

1. Choline dehydrogenase  FAD dependent, EC 1.1.99.1
   Choline + FAD → Betaine aldehyde + FADH2  (cytosol)
   Genes: WP_087481087.1
Subsystem: Other function

1. Choline sulfate ABC transporter
   ATP [cytosol] + H2O [cytosol] + Choline sulfate [periplasm] → ADP [cytosol] + H+ [cytosol] + Phosphate [cytosol] + Choline sulfate [cytosol]
   Genes: WP_087480652.1 and WP_087480653.1
Subsystem: Transport, ABC system

1. CMP deaminase, EC 3.5.4.12
   CMP + H+ + H2O → Ammonium + UMP  (cytosol)
   Genes: WP_087482916.1
Subsystem: Nucleotide Metabolism

1. DCMP deaminase, EC 3.5.4.12
   DCMP + H+ + H2O ⇌ DUMP + Ammonium  (cytosol)
   Genes: WP_087482916.1
Subsystem: Pyrimidine metabolism

1. GTP cyclohydrolase II
   GTP + 3 H2O → Formate + 2 H+ + Diphosphate + 2 5 Diamino 6 hydroxy 4 5 phosphoribosylamino pyrimidine  (cytosol)
   Genes: WP_087479377.1 or WP_087480390.1
2. Diaminohydroxyphosphoribosylaminopyrimidine deaminase
   H+ + H2O + 2 5 Diamino 6 hydroxy 4 5 phosphoribosylamino pyrimidine → 5-Amino-6-(5'-phosphoribosylamino)uracil + Ammonium  (cytosol)
Subsystem: Riboflavin metabolism

1. Formate dehydrogenase, EC 1.2.1.2
   Formate + NAD+ → CO2 + NADH  (cytosol)
   Genes: WP_087481176.1 and WP_087482544.1
Subsystem: Methane metabolism

1. Formate Dehydrogenase(Ferredoxin dependent)
   CO2 + H+ + Ferredoxin (reduced form 4:2) → Formate + Ferredoxin (oxidized form 4:2)  (cytosol)
   Genes: WP_087482543.1
2. 5,10-methylenetetrahydrofolate reductase (Ferredoxin) Electron bifurcating
   H+ + 5,10-Methylenetetrahydrofolate + 2 NADH + Ferredoxin (oxidized form 4:2) ⇌ 5-Methyltetrahydrofolate + 2 NAD+ + Ferredoxin (reduced form 4:2)  (cytosol)
Subsystem: Wood Ljungadhl Pathway

1. FmnRD dependent monooxygenase  methanesulfonate
   Methanesulfonate + O2 + Flavin mononucleotide reduced → Formaldehyde + FMN + H+ + H2O + Sulfite  (cytosol)
2. Sulfite reductase  NADPH2, EC 1.8.1.2
   4 H+ + 3 NADPH + Sulfite → 3 H2O + Hydrogen sulfide + 3 NADP+  (cytosol)
   Genes: WP_087482697.1
Subsystem: Phosphate and sulfur

1. FMN reductase  NADPH dependent
   FMN + H+ + NADPH → NADP+ + Flavin mononucleotide reduced  (cytosol)
   Genes: WP_087480136.1
Subsystem: Membrane bioenergetics

1. Ferredoxin---NADP+ reductase, EC 1.18.1.2
   H+ + NADP+ + 2 Reduced ferredoxin ⇌ NADPH + 2 Oxidized ferredoxin  (cytosol)
Subsystem: Photosynthesis

1. Gamma glutamyltransferase, EC 3.4.19, 3.4.19.13
   Reduced glutathione + H2O ⇌ Cys-Gly + L-Glutamate  (extracellular space)
   Genes: WP_087481674.1
2. Tryptophanase  L cysteine, EC 4.4.1.1, 4.4.1.28, 4.4.1.8
   L-Cysteine + H2O → H+ + Hydrogen sulfide + Ammonium + Pyruvate  (cytosol)
   Genes: WP_087479463.1
Subsystem: Amino acids and related molecules

1. Glucan hydrolysis by beta-1,4- and beta-1,3 glucosidase
   3 H2O + Beta-1,3/1,4-glucan (Barley, n=4, Glc beta1->3,4 Glc) → 4 D-Glucose  (cytosol)
   Genes: WP_087480962.1 or WP_087480988.1
2. Glucan hydrolysis by beta-1,4- and beta-1,3 glucosidase
   5 H2O + Beta-1,3/1,4-glucan (Barley, n=6, Glc beta1->3,4 Glc) → 6 D-Glucose  (cytosol)
   Genes: WP_087480962.1 or WP_087480988.1
Subsystem: Glucan Metabolism

1. Glyoxylate oxidase
   Glyoxylate + H2O + NAD+ → 2 H+ + NADH + Oxalate  (cytosol)
   Genes: WP_087480966.1 or WP_087481918.1
Subsystem: Glyoxylate and dicarboxylate metabolism

1. Glycerate kinase, EC 2.7.1.31
   ATP + (R)-Glycerate → 3-Phospho-D-glycerate + ADP + H+  (cytosol)
   Genes: WP_087482146.1
Subsystem: Glyoxylate Metabolism

1. Glyoxalase I; Ni-dependent, EC 4.4.1.5
   (R)-S-Lactoylglutathione ⇌ Reduced glutathione + Methylglyoxal  (cytosol)
   Genes: WP_087479759.1
Subsystem: Calvin cycle/Pentose phosphate pathway

1. Hydroxylamine reductase, EC 1.7.99.1
   2 H+ + NADH + Hydroxylamine → H2O + NAD+ + Ammonium  (cytosol)
   Genes: WP_087482913.1
2. NTRARz
   Nitrate + Reduced thioredoxin → H2O + Nitrite + Oxidized thioredoxin  (cytosol)
   Genes: WP_087480015.1
Subsystem: Nitrite metabolism

1. 2-hydroxyhepta-2,4-diene-1,7-dioate isomerase
   2-Hydroxyhepta-2-4-dienedioate ⇌ 2-Oxohept-3-ene-1,7-dioate  (cytosol)
   Genes: WP_087481855.1
Subsystem: Tyrosine metabolism

1. Isobutyryl-CoA mutase, EC 5.4.99.13
   Butanoyl-CoA ⇌ Isobutyryl-CoA  (cytosol)
2. Inositol 2-dehydrogenase, EC 1.1.1.18
   Myo-Inositol + NAD+ → H+ + NADH + 2-Inosose  (cytosol)
   Genes: WP_087479060.1 or WP_087482556.1
Subsystem: Central Metabolism

1. Laminaribiase
   H2O + Laminaribiose → 2 D-Glucose  (cytosol)
   Genes: WP_087480988.1
2. Laminarinase (extracellular)
   14 H2O + Laminarin (n=30 repeat units, beta -1,3 glc) → 15 Laminaribiose  (extracellular space)
   Genes: WP_087480962.1
Subsystem: Laminarine Metabolism

1. 2C-methyl-D-erythritol 2,4 cyclodiphosphate dehydratase
   2-C-methyl-D-erythritol 2,4-cyclodiphosphate + H+ → 1-hydroxy-2-methyl-2-(E)-butenyl 4-diphosphate + H2O  (cytosol)
   Genes: WP_087479991.1
Subsystem: Polyprenyl Metabolism

1. Ammomnium proton dissociation
   H+ + Ammonia ⇌ Ammonium  (cytosol)
   Genes: none (spontaneous)
Subsystem: Other

1. Nucleoside-triphosphatase (ATP), EC 3.6.4.9
   ATP + H2O → ADP + H+ + Phosphate  (cytosol)
   Genes: WP_087480690.1 or WP_087481342.1 or WP_087481477.1
2. ATP maintenance requirement, EC 3.6.1.15, 3.6.1.3, 3.6.1.5
   ATP + H2O → ADP + H+ + Phosphate  (cytosol)
   Genes: none (spontaneous)
Subsystem: Biomass and maintenance functions

1. Nitrite Reductase (hydroxylamine forming)
   5 H+ + Nitrite + 2 Ferredoxin (reduced form 4:2) → H2O + 2 Ferredoxin (oxidized form 4:2) + Hydroxylamine  (cytosol)
Subsystem: Nitrate Reduction Pathway

1. Ornithine transport via ABC system, EC 3.6.3.21
   ATP [cytosol] + H2O [cytosol] + Ornithine [extracellular space] → ADP [cytosol] + H+ [cytosol] + Ornithine [cytosol] + Phosphate [cytosol]
   Genes: WP_087481136.1 and WP_087481137.1 and WP_087481138.1 and WP_087481139.1
Subsystem: ORN transport

1. Pyruvate carboxylase, EC 6.4.1.1
   ATP + Bicarbonate + Pyruvate → ADP + H+ + Oxaloacetate + Phosphate  (cytosol)
   Genes: WP_087480046.1
Subsystem: TCA cycle

1. Polyphosphate kinase
   ATP + Diphosphate → ADP + Inorganic triphosphate  (cytosol)
   Genes: WP_087480020.1
2. Polyphosphate kinase
   ATP + Phosphate → ADP + Diphosphate  (cytosol)
   Genes: WP_087480020.1
Subsystem: Respiration

1. Raffinose hydrolyzing enzyme, EC 3.2.1.26
   H2O + Raffinose → D-Fructose + Melibiose  (cytosol)
   Genes: WP_087478927.1
Subsystem: Raffinose Metabolism

1. Raffinose hydrolase, EC 3.2.1.26
   H2O + Raffinose → D-Fructose + Melibiose  (periplasm)
Subsystem: Alternate Carbon source

1. D sorbitol dehydrogenase  D fructose producing, EC 1.1.1.15
   NAD+ + D-Sorbitol → D-Fructose + H+ + NADH  (cytosol)
Subsystem: Fructose and mannose metabolism

1. D sorbitol transport in via proton symport
   H+ [extracellular space] + D-Sorbitol [extracellular space] → H+ [cytosol] + D-Sorbitol [cytosol]
   Genes: WP_087482039.1
Subsystem: Secondary transporters

1. Succinyl-coA reductase (NADPH), EC 1.2.1.76
   H+ + NADPH + Succinyl-CoA ⇌ CoA + NADP+ + Succinic semialdehyde  (cytosol)
   Genes: WP_087481220.1
Subsystem: Oxidoreduction of electron transfer metabolites

1. Succinate transport via ABC system
   ATP [cytosol] + H2O [cytosol] + Succinate [extracellular space] → ADP [cytosol] + H+ [cytosol] + Phosphate [cytosol] + Succinate [cytosol]
   Genes: WP_087481303.1
Subsystem: SUCC transport

1. Succinate:fumarate antiporter
   Succinate [cytosol] + Fumarate [extracellular space] ⇌ Fumarate [cytosol] + Succinate [extracellular space]
   Genes: WP_087480959.1 or WP_087481683.1
Subsystem: FUM transport

1. Hydrogen peroxide reductase (thioredoxin), EC 1.11.1.16
   Hydrogen peroxide + Reduced thioredoxin → 2 H2O + Oxidized thioredoxin  (cytosol)
   Genes: (WP_087480484.1 and WP_087481143.1) or (WP_087480484.1 and WP_087481663.1)
Subsystem: Cofactor and Prosthetic Group Metabolism

1. TMDSf, EC 2.1.1.45
   DUMP + Reduced FMN + 5,10-Methylenetetrahydrofolate → DTMP + FMN + 5,6,7,8-Tetrahydrofolate  (cytosol)
Subsystem: Nucleotide interconversion

1. Tryptophan transaminase, EC 2.6.1.27
   2-Oxoglutarate + L-Tryptophan ⇌ L-Glutamate + Indolepyruvate  (cytosol)
   Genes: WP_087479336.1 or WP_087479691.1 or WP_087480977.1 or WP_087481218.1 or WP_087482656.1
Subsystem: Tryptophan metabolism

1. Uricase, EC 1.7.3.3
   2 H2O + O2 + Urate → Allantoin + CO2 + Hydrogen peroxide  (cytosol)
   Genes: WP_087479069.1 and WP_087480236.1 and WP_087480852.1 and WP_087480853.1
Subsystem: Nucleotides and nucleic acids